# Cell wall organisation > cellulose > cellulose synthase complex (CSC) > CSC trafficking

Organism: Chenopodium quinoa
Source: MapMan bin assignment (PLAZA 5.0)

Cell wall organisation > cellulose > cellulose synthase complex (CSC) > CSC trafficking > regulatory protein (SHOU4) (3):
- AUR62037339
- LOC110716736 (uncharacterized membrane protein At1g16860-like)
- LOC110717039 (uncharacterized membrane protein At1g16860-like)

Cell wall organisation > cellulose > cellulose synthase complex (CSC) > CSC trafficking > regulatory protein (PATROL1) (1):
- LOC110727151 (uncharacterized LOC110727151)

Identifier: 21.1.1.3
Parent bin: Cell wall organisation > cellulose > cellulose synthase complex (CSC)
Child terms with annotated genes: Cell wall organisation > cellulose > cellulose synthase complex (CSC) > CSC trafficking > regulatory protein (SHOU4) (3); Cell wall organisation > cellulose > cellulose synthase complex (CSC) > CSC trafficking > regulatory protein (PATROL1) (1)
